Lipoprotein biosynthesis (N-acyl transfer) in Tibeticola sediminis

Class: Protein modification. Proteins placed by automatic annotation (unreviewed entries).

Member: apolipoprotein N-acyltransferase (EC 2.3.1.269). Genes: lnt (EDC62_1701, A0A3N4UH55)
  N-terminal S-1,2-diacyl-sn-glyceryl-L-cysteinyl-[lipoprotein] + a glycerophospholipid = N-acyl-S-1,2-diacyl-sn-glyceryl-L-cysteinyl-[lipoprotein] + a 2-acyl-sn-glycero-3-phospholipid + H(+) [RHEA:48228]
